A KEGG organism pathway
Organism: Trachymyrmex septentrionalis (Eukaryotes > Animals > Insects > Hymenoptera)
The steps and any description are KEGG's general ones. This genome's genes are matched to them by orthology.
Only part of this genome's gene assignments is listed here.

Genes:
  Sptr (108749882): sepiapterin reductase [K00072; EC 1.1.1.153]
  Dhpr (108751053): dihydropteridine reductase [K00357; EC 1.5.1.34]
  ple (108745814): tyrosine 3-monooxygenase [K00501; EC 1.14.16.2]
  Pi3K92E (108750446): phosphatidylinositol-4,5-bisphosphate 3-kinase catalytic subunit alpha/beta/delta [K00922; EC 2.7.1.153]
  108751065: proprotein convertase subtilisin/kexin type 1 [K01359; EC 3.4.21.93]
  Pu (108756582): GTP cyclohydrolase IA [K01495; EC 3.5.4.16]
  purple (108755737): 6-pyruvoyltetrahydropterin/6-carboxytetrahydropterin synthase [K01737; EC 4.2.3.12, 4.1.2.50]
  Pi3K21B (108746411): phosphoinositide-3-kinase regulatory subunit alpha/beta/delta [K02649]
  108752569: glycogen synthase kinase 3 beta [K03083; EC 2.7.11.26]
  108749191: dopamine D2-like receptor [K04145]
  ETHR (108750992): growth hormone secretagogue receptor [K04284]
  Dsor1 (108746680): mitogen-activated protein kinase kinase 1 [K04368; EC 2.7.12.2]
  rl (108756266): mitogen-activated protein kinase 1/3 [K04371; EC 2.7.11.24]
  crc (108755401): cyclic AMP-dependent transcription factor ATF-4 [K04374]
  hop (108754014): Janus kinase 2 [K04447; EC 2.7.10.2]
  Jra (108757147): transcription factor AP-1 [K04448]
  Akt (108755963): RAC serine/threonine-protein kinase [K04456; EC 2.7.11.1]
  108749701: E1A/CREB-binding protein [K04498; EC 2.3.1.48]
  Med (108749615): mothers against decapentaplegic homolog 4 [K04501]
  Galphao (108750663): guanine nucleotide-binding protein G(o) subunit alpha isoform X1 [K04534]
  Gbeta13F (108755594): guanine nucleotide-binding protein G(I)/G(S)/G(T) subunit beta-1 [K04536]
  Gbeta5 (108747879): guanine nucleotide-binding protein subunit beta-5 [K04539]
  Ggamma30A (108751776): guanine nucleotide-binding protein subunit gamma-e [K04547]
  Dh44-R1 (108745715): corticotropin releasing hormone receptor 1 [K04578]
  Galphai (108755671): guanine nucleotide-binding protein G(i) subunit alpha [K04630]
  Galphas (108751415): guanine nucleotide-binding protein G(s) subunit alpha [K04632]
  Galphaq (108754066): guanine nucleotide-binding protein G(q) subunit alpha isoform X1 [K04634]
  Smr (108750652): nuclear receptor co-repressor 1 [K04650]
  Ca-alpha1D (108748330): voltage-dependent calcium channel L type alpha-1D [K04851]
  Ca-alpha1T (108751757): voltage-dependent calcium channel T type alpha-1G [K04854]
  slo (108751721): potassium large conductance calcium-activated channel subfamily M alpha member 1 [K04936]
  trp (108752530): transient receptor potential protein-like [K04967]
  108748638: transient receptor potential cation channel subfamily C member 5 [K04968]
  108747056: gamma-aminobutyric acid receptor subunit alpha [K05175]
  Rdl (108746332): gamma-aminobutyric acid receptor subunit beta [K05181]
  108756715: glutamate receptor 2 [K05198]
  GluRIB (108746317): glutamate receptor 3 [K05199]
  Nmdar1 (108746738): glutamate receptor ionotropic, NMDA 1 [K05208]
  108747470: glutamate receptor ionotropic, NMDA 3A [K05213]
  CrebB (108754519): cyclic AMP-responsive element-binding protein 1 [K05870]
  Hsl (108755268): hormone-sensitive lipase [K07188; EC 3.1.1.79]
  SREBP (108750313): sterol regulatory element-binding transcription factor 1 [K07197]
  Tor (108755789): serine/threonine-protein kinase mTOR [K07203; EC 2.7.11.1]
  Adcy2 (108745567): adenylate cyclase 2 [K08042; EC 4.6.1.1]
  Ac3 (108751028): adenylate cyclase 3 [K08043; EC 4.6.1.1]
  108749983: adenylate cyclase 5 [K08045; EC 4.6.1.1]
  Adcy8 (108749808): adenylate cyclase 8 [K08048; EC 4.6.1.1]
  Ac13E (108747735): adenylate cyclase 9 [K08049; EC 4.6.1.1]
  kar (108756885): MFS transporter, MCT family, solute carrier family 16 (monocarboxylic acid transporters), member 10 [K08187]
  Hr38 (108750970): nuclear receptor subfamily 4 group A member 2 [K08558]
  108746141: GATA-binding protein 4 [K09183]
  Lim3 (108754106): LIM homeobox protein 3/4 [K09374]
  108750029: forkhead box protein L [K09405]
  CycD (108750356): G1/S-specific cyclin-D2 [K10151]
  Stat92E (108747240): signal transducer and activator of transcription 5B [K11224]
  108754122: nuclear receptor coactivator 2 [K11255]
  108756237: 17beta-estradiol 17-dehydrogenase / 3alpha(17beta)-hydroxysteroid dehydrogenase (NAD+) / 3-oxoacyl-[acyl-carrier protein] reductase alpha subunit [K13370; EC 1.1.1.62, 1.1.1.239]
  Duox (108757049): dual oxidase [K13411; EC 1.6.3.1, 1.11.1.-]
  put (108747227): activin receptor type-2B [K13596; EC 2.7.11.30]
  MED1 (108754899): mediator of RNA polymerase II transcription subunit 1 [K15144]
  MED14 (108748235): mediator of RNA polymerase II transcription subunit 14 [K15156]
  chico (108756279): insulin receptor substrate 1 [K16172]
  bmm (108746768): patatin-like phospholipase domain-containing protein 2 [K16816; EC 3.1.1.3]
  108750089: GATA-binding protein 2 [K17894]
  108751685: transcription factor SOX9 (SOX group E) [K18435]
  Actbeta (108753412): inhibin beta B chain [K22687]
  Smox (108755935): mothers against decapentaplegic homolog 3 [K23605]

This pathway is map04900 - Trachymyrmex septentrionalis.
KEGG pathway tsep04900
